Peptidoglycan recycling in Aquibium oceanicum

Class: Cell wall biogenesis. Proteins placed by automatic annotation (unreviewed entries).

Member: anhydro-N-acetylmuramic acid kinase (EC 2.7.1.170). Genes: anmK (BSQ44_11825, A0A1L3SRE3)
  1,6-anhydro-N-acetyl-beta-muramate + ATP + H2O = N-acetyl-D-muramate 6-phosphate + ADP + H(+) [RHEA:24952]
